Organism: Pisum sativum
Source: MapMan bin assignment (PLAZA 5.0)

Genes assigned to this bin (1):
- Psat5g059640

MapMan bin: Vesicle trafficking > endocytic trafficking > ESCRT-mediated sorting > ESCRT-III complex > component VPS20
Identifier: 22.4.1.3.1
Parent bin: Vesicle trafficking > endocytic trafficking > ESCRT-mediated sorting > ESCRT-III complex
